16bestgem Saccharina japonica: L-tyrosine biosynthesis II
Organism: Saccharina japonica
4 reactions and 3 genes.

reaction | equation | compartment | EC | gene rule | PMID
Chorismate pyruvatemutase | chorismate ⇌ prephenate | cytosol | - | SJ07700 | -
L-Aspartate:2-oxoglutarate aminotransferase | L-arogenate + oxaloacetate ⇌ prephenate + L-aspartate | cytosol | - | (SJ00045) or (SJ05778) | -
L-arogenate:2-oxoglutarate aminotransferase | L-arogenate + 2-oxoglutarate ⇌ prephenate + L-glutamate | cytosol | - | (SJ00045) or (SJ05778) | -
L-arogenate:NAD+ oxidoreductase | L-arogenate + NADP+ → L-tyrosine + CO2 + NADPH | cytosol | - | SJ00045 | -

Genes: SJ07700, SJ00045, SJ05778